RNA biosynthesis > transcriptional regulation > transcription factor (bHLH)
Hordeum vulgare, MapMan bin assignment (PLAZA 5.0)

Identifier: 15.5.30
Parent bin: RNA biosynthesis > transcriptional regulation

Genes assigned to this bin (175):
Horvu_MOREX_6H01G052700, Horvu_MOREX_4H01G435800, Horvu_MOREX_4H01G505300, Horvu_MOREX_5H01G470100, Horvu_MOREX_2H01G365500, Horvu_MOREX_1H01G457200, Horvu_MOREX_2H01G658700, Horvu_MOREX_5H01G601800, Horvu_MOREX_2H01G293300, Horvu_MOREX_6H01G198800, Horvu_MOREX_2H01G591100, Horvu_MOREX_3H01G290900, Horvu_MOREX_Un01G045500, Horvu_MOREX_5H01G337000, Horvu_MOREX_5H01G549900, Horvu_MOREX_7H01G139800, Horvu_MOREX_5H01G637300, Horvu_MOREX_2H01G670700, Horvu_MOREX_6H01G136800, Horvu_MOREX_2H01G394700, Horvu_MOREX_4H01G525300, Horvu_MOREX_5H01G580900, Horvu_MOREX_3H01G196700, Horvu_MOREX_7H01G322300, Horvu_MOREX_3H01G601600,
Horvu_MOREX_2H01G236000, Horvu_MOREX_3H01G662600, Horvu_MOREX_5H01G659400, Horvu_MOREX_7H01G424000, Horvu_MOREX_3H01G392700, Horvu_MOREX_4H01G436600, Horvu_MOREX_Un01G008400, Horvu_MOREX_6H01G444600, Horvu_MOREX_5H01G627000, Horvu_MOREX_7H01G304900, Horvu_MOREX_7H01G442300, Horvu_MOREX_2H01G652700, Horvu_MOREX_6H01G417500, Horvu_MOREX_4H01G356700, Horvu_MOREX_3H01G083900, Horvu_MOREX_6H01G080900, Horvu_MOREX_5H01G066000, Horvu_MOREX_2H01G639100, Horvu_MOREX_4H01G088900, Horvu_MOREX_4H01G463000, Horvu_MOREX_4H01G371000, Horvu_MOREX_3H01G202100, Horvu_MOREX_5H01G424900, Horvu_MOREX_3H01G206900, Horvu_MOREX_4H01G477200,
Horvu_MOREX_7H01G717900, Horvu_MOREX_1H01G421400, Horvu_MOREX_1H01G345200, Horvu_MOREX_1H01G159400, Horvu_MOREX_4H01G461400, Horvu_MOREX_Un01G009600, Horvu_MOREX_7H01G333700, Horvu_MOREX_3H01G541200, Horvu_MOREX_3H01G001000, Horvu_MOREX_5H01G439300, Horvu_MOREX_5H01G409400, Horvu_MOREX_2H01G732000, Horvu_MOREX_5H01G382000, Horvu_MOREX_7H01G116500, Horvu_MOREX_4H01G398400, Horvu_MOREX_3H01G394700, Horvu_MOREX_7H01G415900, Horvu_MOREX_5H01G555200, Horvu_MOREX_3H01G395500, Horvu_MOREX_1H01G513200, Horvu_MOREX_7H01G560600, Horvu_MOREX_5H01G410700, Horvu_MOREX_1H01G466700, Horvu_MOREX_4H01G020500, Horvu_MOREX_5H01G338200,
Horvu_MOREX_3H01G662200, Horvu_MOREX_3H01G001100, Horvu_MOREX_5H01G014200, Horvu_MOREX_3H01G118700, Horvu_MOREX_5H01G576700, Horvu_MOREX_7H01G127800, Horvu_MOREX_3H01G581000, Horvu_MOREX_2H01G709100, Horvu_MOREX_2H01G402700, Horvu_MOREX_3H01G001300, Horvu_MOREX_Un01G008300, Horvu_MOREX_4H01G494500, Horvu_MOREX_6H01G386700, Horvu_MOREX_6H01G508000, Horvu_MOREX_7H01G730500, Horvu_MOREX_3H01G000700, Horvu_MOREX_7H01G609100, Horvu_MOREX_7H01G277200, Horvu_MOREX_3H01G601400, Horvu_MOREX_5H01G704400, Horvu_MOREX_5H01G111200, Horvu_MOREX_1H01G206400, Horvu_MOREX_7H01G303400, Horvu_MOREX_1H01G504700, Horvu_MOREX_4H01G423700,
Horvu_MOREX_7H01G582500, Horvu_MOREX_2H01G716700, Horvu_MOREX_6H01G411000, Horvu_MOREX_7H01G194800, Horvu_MOREX_5H01G376400, Horvu_MOREX_6H01G423000, Horvu_MOREX_3H01G117100, Horvu_MOREX_6H01G531300, Horvu_MOREX_6H01G260800, Horvu_MOREX_4H01G461500, Horvu_MOREX_5H01G392900, Horvu_MOREX_7H01G485400, Horvu_MOREX_6H01G423200, Horvu_MOREX_Un01G058700, Horvu_MOREX_5H01G508300, Horvu_MOREX_4H01G287300, Horvu_MOREX_2H01G286600, Horvu_MOREX_6H01G539500, Horvu_MOREX_3H01G038100, Horvu_MOREX_2H01G395400, Horvu_MOREX_4H01G061900, Horvu_MOREX_7H01G252900, Horvu_MOREX_3H01G458500, Horvu_MOREX_6H01G469500, Horvu_MOREX_1H01G117100,
Horvu_MOREX_3H01G217300, Horvu_MOREX_5H01G441100, Horvu_MOREX_4H01G457200, Horvu_MOREX_3H01G552500, Horvu_MOREX_2H01G411800, Horvu_MOREX_2H01G439000, Horvu_MOREX_7H01G331600, Horvu_MOREX_2H01G629200, Horvu_MOREX_7H01G165400, Horvu_MOREX_5H01G470000, Horvu_MOREX_4H01G487500, Horvu_MOREX_Un01G048900, Horvu_MOREX_1H01G318500, Horvu_MOREX_5H01G407000, Horvu_MOREX_6H01G324000, Horvu_MOREX_3H01G298200, Horvu_MOREX_6H01G403300, Horvu_MOREX_2H01G084500, Horvu_MOREX_4H01G285400, Horvu_MOREX_4H01G059100, Horvu_MOREX_3H01G177800, Horvu_MOREX_1H01G060300, Horvu_MOREX_3H01G662300, Horvu_MOREX_2H01G512900, Horvu_MOREX_3H01G226400,
Horvu_MOREX_6H01G557800, Horvu_MOREX_7H01G178300, Horvu_MOREX_7H01G455800, Horvu_MOREX_7H01G507100, Horvu_MOREX_2H01G584100, Horvu_MOREX_7H01G212600, Horvu_MOREX_1H01G111500, Horvu_MOREX_3H01G009100, Horvu_MOREX_4H01G322600, Horvu_MOREX_2H01G102500, Horvu_MOREX_4H01G369000, Horvu_MOREX_4H01G525200, Horvu_MOREX_7H01G487900, Horvu_MOREX_4H01G525600, Horvu_MOREX_2H01G688800, Horvu_MOREX_5H01G453900, Horvu_MOREX_1H01G132600, Horvu_MOREX_4H01G020400, Horvu_MOREX_7H01G257500, Horvu_MOREX_4H01G342500, Horvu_MOREX_4H01G209800, Horvu_MOREX_5H01G403700, Horvu_MOREX_2H01G189000, Horvu_MOREX_2H01G139600, Horvu_MOREX_4H01G052200
